Organism: Glycine max
Source: MapMan bin assignment (PLAZA 5.0)

E1 2-oxoisovalerate subcomplex (5):
- LOC100779198 (2-oxoisovalerate dehydrogenase subunit alpha 2, mitochondrial)
- LOC100780597 (2-oxoisovalerate dehydrogenase subunit beta 1, mitochondrial)
- LOC100789693 (2-oxoisovalerate dehydrogenase subunit alpha 2, mitochondrial)
- LOC100796766 (2-oxoisovalerate dehydrogenase subunit alpha 2, mitochondrial)
- LOC100802853 (2-oxoisovalerate dehydrogenase subunit beta, mitochondrial-like)

Lipoamide acyltransferase component E2 (2):
LOC100776242, LOC100778785

Dihydrolipoamide component E3 (2):
- LOC100788043 (leghemoglobin reductase-like)
- LOC547523 (ferric leghemoglobin reductase-2 precursor)

MapMan bin: Amino acid metabolism > degradation > branched-chain amino acid > branched-chain alpha-keto acid dehydrogenase complex
Identifier: 4.2.7.2
Parent bin: Amino acid metabolism > degradation > branched-chain amino acid
Child terms with annotated genes: Amino acid metabolism > degradation > branched-chain amino acid > branched-chain alpha-keto acid dehydrogenase complex > E1 2-oxoisovalerate dehydrogenase subcomplex (5); Amino acid metabolism > degradation > branched-chain amino acid > branched-chain alpha-keto acid dehydrogenase complex > lipoamide acyltransferase component E2 (2); Amino acid metabolism > degradation > branched-chain amino acid > branched-chain alpha-keto acid dehydrogenase complex > dihydrolipoamide dehydrogenase component E3 (2)
